# Protein biosynthesis > ribosome biogenesis > small ribosomal subunit (SSU) > SSU processome > pre-40S ribosomal subunit nuclear export > export factor (Ltv1)

Organism: Panicum hallii
Source: MapMan bin assignment (PLAZA 5.0)

Genes assigned to this bin (2):
- Pahal.2G459600
- Pahal.9G451100

Identifier: 17.1.3.2.2.1
Parent bin: Protein biosynthesis > ribosome biogenesis > small ribosomal subunit (SSU) > SSU processome > pre-40S ribosomal subunit nuclear export
